# Secondary metabolism > terpenoids > carotenoid biosynthesis > apocarotenoids > zaxinone synthase (ZAS)

Organism: Solanum lycopersicum
Source: MapMan bin assignment (MapMan store resource 539)

Genes assigned to this bin (2):
- Solyc08g066720
- Solyc11g071227

Identifier: 9.1.6.3.3
Parent bin: Secondary metabolism > terpenoids > carotenoid biosynthesis > apocarotenoids
